Organism: Paenibacillus sambharensis. Proteins placed by automatic annotation (unreviewed entries).

Sub-pathway: S-methyl-5-thio-alpha-D-ribose 1-phosphate from S-methyl-5'-thioadenosine (hydrolase route)
Step 2 of 2: S-methyl-5-thioribose kinase (EC 2.7.1.100). Genes: mtnK (DNH61_17855, A0A2W1L5T5)
  5-(methylsulfanyl)-D-ribose + ATP = 5-(methylsulfanyl)-alpha-D-ribose 1-phosphate + ADP + H(+) [RHEA:22312]

Sub-pathway: L-methionine from S-methyl-5-thio-alpha-D-ribose 1-phosphate
Step 1 of 6: S-methyl-5-thioribose-1-phosphate isomerase (EC 5.3.1.23). Genes: mtnA (DNH61_17860, A0A2W1L812)
  5-(methylsulfanyl)-alpha-D-ribose 1-phosphate = 5-(methylsulfanyl)-D-ribulose 1-phosphate [RHEA:19989]
Step 2 of 6: methylthioribulose 1-phosphate dehydratase (EC 4.2.1.109). Genes: mtnB (DNH61_23455, A0A2W1L1C2)
  5-(methylsulfanyl)-D-ribulose 1-phosphate = 5-methylsulfanyl-2,3-dioxopentyl phosphate + H2O [RHEA:15549]
Step 4 of 6: 2-hydroxy-3-keto-5-methylthiopentenyl-1-phosphate phosphatase (EC 3.1.3.87). Genes: mtnX (DNH61_23460, A0A2W1L0Y0)
  2-hydroxy-5-methylsulfanyl-3-oxopent-1-enyl phosphate + H2O = 1,2-dihydroxy-5-(methylsulfanyl)pent-1-en-3-one + phosphate [RHEA:14481]
Step 5 of 6: acireductone dioxygenase (Fe(2+)-requiring) (EC 1.13.11.54); acireductone dioxygenase (Ni(2+)-requiring) (EC 1.13.11.53). Genes: mtnD (DNH61_23860, A0A2W1LF06)
  1,2-dihydroxy-5-(methylsulfanyl)pent-1-en-3-one + O2 = 4-methylsulfanyl-2-oxobutanoate + formate + 2 H(+) [RHEA:24504]
  1,2-dihydroxy-5-(methylsulfanyl)pent-1-en-3-one + O2 = 3-(methylsulfanyl)propanoate + CO + formate + 2 H(+) [RHEA:14161]

Not placed at a step:
Other members. Genes: DNH61_20165 (A0A2W1L4E4)

Pathway: L-methionine biosynthesis via salvage pathway (amino-acid biosynthesis) in Paenibacillus sambharensis.
